Organism: Chloropsis cyanopogon. Proteins placed by automatic annotation (unreviewed entries).

Other members. Genes: Cyp17a1 (CHLCYA_R01953, A0A852BB15)

Pathway: steroid biosynthesis (lipid metabolism) in Chloropsis cyanopogon.
